AS2 targets
Arabidopsis thaliana, PlantRegMap

Transcription factor gene: AT1G65620

Targets with a motif in open or footprinted chromatin (1197):
2-Cys Prx B, 4CL1, ABCE1, ABCI11, ABO5, ACA11, ACA4, ADC2, ADR1, AGP17, AGP18, AGP22, AGT, AIRP1, AKR2, AMT1;1, AN, APC7, APG10, APG5, APPR6, APS4, APX3, ARLA1D, ASA1,
ASIL2, ASN3, AT-HF, AT1G01448, AT1G01910, AT1G01920, AT1G01930, AT1G01940, AT1G02060, AT1G02150, AT1G02180, AT1G02190, AT1G02890, AT1G02960, AT1G03260, AT1G03270, AT1G03820, AT1G04945, AT1G05205, AT1G05280, AT1G05720, AT1G05840, AT1G06002, AT1G07220, AT1G07990,
AT1G08210, AT1G08710, AT1G08845, AT1G09110, AT1G09230, AT1G09421, AT1G10652, AT1G10720, AT1G10740, AT1G11230, AT1G11300, AT1G11640, AT1G11710, AT1G12020, AT1G12180, AT1G12211, AT1G12244, AT1G12810, AT1G13030, AT1G13040, AT1G13780, AT1G14345, AT1G14460, AT1G14640, AT1G14810,
AT1G14990, AT1G15230, AT1G15240, AT1G15250, AT1G15260, AT1G15840, AT1G15930, AT1G16445, AT1G16850, AT1G17450, AT1G18415, AT1G18560, AT1G18680, AT1G19290, AT1G19430, AT1G19485, AT1G20270, AT1G20410, AT1G20420, AT1G20430, AT1G20460, AT1G20480, AT1G20580, AT1G20691, AT1G20890,
AT1G21350, AT1G21680, AT1G21770, AT1G23390, AT1G24040, AT1G24050, AT1G24080, AT1G24090, AT1G24310, AT1G24350, AT1G26470, AT1G27000, AT1G27090, AT1G27200, AT1G27750, AT1G28530, AT1G28540, AT1G28690, AT1G29240, AT1G29320, AT1G30820, AT1G30890, AT1G30910, AT1G31410, AT1G31960,
AT1G32220, AT1G33415, AT1G34010, AT1G34110, AT1G34300, AT1G34315, AT1G36730, AT1G36732, AT1G43245, AT1G44770, AT1G44780, AT1G44790, AT1G45160, AT1G47380, AT1G47980, AT1G48170, AT1G48200, AT1G48210, AT1G48280, AT1G48550, AT1G48560, AT1G48580, AT1G48950, AT1G49380, AT1G50620,
AT1G51370, AT1G51580, AT1G51650, AT1G51980, AT1G52170, AT1G52220, AT1G52310, AT1G52550, AT1G52930, AT1G53200, AT1G53785, AT1G54310, AT1G55265, AT1G55625, AT1G55770, AT1G55930, AT1G56085, AT1G56130, AT1G56150, AT1G56180, AT1G56190, AT1G57540, AT1G60080, AT1G61350, AT1G61450,
AT1G61540, AT1G61770, AT1G61880, AT1G61930, AT1G62422, AT1G62970, AT1G63290, AT1G64530, AT1G64583, AT1G65070, AT1G66190, AT1G66250, AT1G67792, AT1G68872, AT1G68875, AT1G69070, AT1G69300, AT1G71020, AT1G71460, AT1G71470, AT1G71490, AT1G71528, AT1G71850, AT1G72130, AT1G72170,
AT1G72950, AT1G73710, AT1G73885, AT1G74370, AT1G74630, AT1G75295, AT1G75335, AT1G75810, AT1G76590, AT1G77370, AT1G77420, AT1G77480, AT1G77992, AT1G78750, AT1G78915, AT1G79075, AT1G79260, AT1G79290, AT1G80130, AT1G80550, AT2G01060, AT2G01070, AT2G01250, AT2G01710, AT2G01820,
AT2G02400, AT2G04230, AT2G04235, AT2G04540, AT2G05220, AT2G06000, AT2G13550, AT2G14255, AT2G15320, AT2G15630, AT2G17020, AT2G17030, AT2G17630, AT2G17975, AT2G18400, AT2G18410, AT2G19910, AT2G20060, AT2G20330, AT2G20870, AT2G20920, AT2G20970, AT2G21780, AT2G21960, AT2G22425,
AT2G23093, AT2G23321, AT2G23348, AT2G23390, AT2G24550, AT2G25480, AT2G25800, AT2G25964, AT2G26810, AT2G27480, AT2G27505, AT2G28200, AT2G28920, AT2G29510, AT2G29679, AT2G29770, AT2G30020, AT2G31018, AT2G32170, AT2G32415, AT2G33180, AT2G34050, AT2G34380, AT2G34970, AT2G35040,
AT2G35050, AT2G35330, AT2G35490, AT2G35658, AT2G35736, AT2G35738, AT2G35810, AT2G35820, AT2G35859, AT2G36200, AT2G36240, AT2G36300, AT2G36430, AT2G36854, AT2G36885, AT2G36930, AT2G37195, AT2G37470, AT2G37580, AT2G39000, AT2G39100, AT2G39260, AT2G39270, AT2G40020, AT2G40480,
AT2G41178, AT2G41650, AT2G41670, AT2G41760, AT2G42230, AT2G42240, AT2G42510, AT2G42650, AT2G42720, AT2G42920, AT2G43030, AT2G43140, AT2G43340, AT2G43800, AT2G44500, AT2G44660, AT2G44730, AT2G44735, AT2G44820, AT2G45023, AT2G45030, AT2G45260, AT2G45290, AT2G45315, AT2G45530,
AT2G45620, AT2G46150, AT2G46160, AT2G47610, AT2G47660, AT2G47850, AT2G47895, AT3G01435, AT3G01705, AT3G02650, AT3G03100, AT3G03150, AT3G03320, AT3G04160, AT3G04350, AT3G04780, AT3G05250, AT3G05570, AT3G05610, AT3G05835, AT3G06450, AT3G06455, AT3G06520, AT3G06780, AT3G06990,
AT3G07030, AT3G07185, AT3G07260, AT3G08600, AT3G08910, AT3G09360, AT3G09410, AT3G09720, AT3G09730, AT3G10680, AT3G10860, AT3G11100, AT3G11250, AT3G11450, AT3G11460, AT3G11640, AT3G12260, AT3G12502, AT3G12650, AT3G12835, AT3G12965, AT3G12970, AT3G13223, AT3G13275, AT3G13277,
AT3G13335, AT3G13440, AT3G13500, AT3G13700, AT3G13845, AT3G13880, AT3G14920, AT3G15251, AT3G15260, AT3G16300, AT3G16350, AT3G16565, AT3G16990, AT3G17090, AT3G17620, AT3G17626, AT3G17640, AT3G17710, AT3G18230, AT3G18260, AT3G18560, AT3G18680, AT3G18870, AT3G18880, AT3G18950,
AT3G19002, AT3G19274, AT3G19630, AT3G19740, AT3G21295, AT3G22100, AT3G22470, AT3G23090, AT3G23750, AT3G24070, AT3G24506, AT3G24530, AT3G24570, AT3G24860, AT3G25120, AT3G25430, AT3G25716, AT3G25910, AT3G26630, AT3G27090, AT3G27865, AT3G28480, AT3G29305, AT3G29330, AT3G42150,
AT3G44010, AT3G44430, AT3G45040, AT3G45050, AT3G45820, AT3G45830, AT3G46750, AT3G47530, AT3G47630, AT3G47850, AT3G47940, AT3G48020, AT3G48460, AT3G48490, AT3G48860, AT3G49100, AT3G50140, AT3G50230, AT3G50650, AT3G50800, AT3G51265, AT3G51270, AT3G51915, AT3G51980, AT3G52860,
AT3G52960, AT3G54000, AT3G54100, AT3G54250, AT3G54360, AT3G54510, AT3G55160, AT3G55780, AT3G56300, AT3G56570, AT3G57170, AT3G57440, AT3G57460, AT3G57570, AT3G58110, AT3G58140, AT3G58660, AT3G58760, AT3G59068, AT3G60370, AT3G60480, AT3G60805, AT3G61010, AT3G61100, AT3G61105,
AT3G61260, AT3G61550, AT3G61825, AT3G62050, AT3G62422, AT3G62620, AT3G62710, AT3G62810, AT3G62950, AT3G63270, AT3G63400, AT3G63480, AT4G00030, AT4G00305, AT4G00890, AT4G00893, AT4G00895, AT4G01023, AT4G01210, AT4G01310, AT4G01400, AT4G01865, AT4G01880, AT4G01883, AT4G02760,
AT4G02820, AT4G02940, AT4G03635, AT4G04320, AT4G05460, AT4G08310, AT4G08455, AT4G08580, AT4G10740, AT4G10750, AT4G10800, AT4G12005, AT4G13050, AT4G13500, AT4G13720, AT4G14145, AT4G14350, AT4G14390, AT4G14805, AT4G14905, AT4G15030, AT4G15830, AT4G16490, AT4G17085, AT4G17760,
AT4G18460, AT4G18465, AT4G18490, AT4G18740, AT4G19150, AT4G19220, AT4G19865, AT4G19970, AT4G19985, AT4G20030, AT4G20300, AT4G21300, AT4G21720, AT4G21926, AT4G22760, AT4G23050, AT4G23330, AT4G23820, AT4G23840, AT4G24160, AT4G24231, AT4G25030, AT4G25290, AT4G25300, AT4G25550,
AT4G25680, AT4G25770, AT4G26095, AT4G26120, AT4G26225, AT4G26230, AT4G26480, AT4G26542, AT4G26555, AT4G27090, AT4G27100, AT4G27270, AT4G27280, AT4G29310, AT4G29560, AT4G29700, AT4G29890, AT4G30990, AT4G31360, AT4G31450, AT4G31520, AT4G31530, AT4G32670, AT4G33355, AT4G33467,
AT4G34090, AT4G35295, AT4G35985, AT4G36050, AT4G36520, AT4G36660, AT4G37380, AT4G38225, AT4G38280, AT4G38520, AT4G38545, AT4G38550, AT4G39150, AT4G39270, AT4G39560, AT4G39600, AT5G01175, AT5G01670, AT5G01710, AT5G01712, AT5G01780, AT5G01910, AT5G01940, AT5G02180, AT5G02220,
AT5G02450, AT5G02710, AT5G02815, AT5G02950, AT5G03905, AT5G04047, AT5G04050, AT5G04440, AT5G04480, AT5G04885, AT5G05250, AT5G05550, AT5G05670, AT5G05965, AT5G06120, AT5G06165, AT5G06280, AT5G06330, AT5G06350, AT5G06410, AT5G06560, AT5G06580, AT5G06590, AT5G06890, AT5G07135,
AT5G07152, AT5G07890, AT5G07900, AT5G07960, AT5G08450, AT5G08540, AT5G09540, AT5G10625, AT5G10700, AT5G10710, AT5G11840, AT5G12320, AT5G13720, AT5G14080, AT5G14140, AT5G14730, AT5G14850, AT5G15190, AT5G15220, AT5G15430, AT5G15880, AT5G16220, AT5G16420, AT5G16860, AT5G17370,
AT5G18140, AT5G18150, AT5G18200, AT5G19025, AT5G19050, AT5G19300, AT5G19570, AT5G19900, AT5G19960, AT5G20220, AT5G20810, AT5G22070, AT5G22340, AT5G23130, AT5G23535, AT5G23700, AT5G24450, AT5G25080, AT5G25210, AT5G25240, AT5G26731, AT5G27390, AT5G27730, AT5G28000, AT5G35100,
AT5G37930, AT5G38212, AT5G38520, AT5G38990, AT5G39020, AT5G39535, AT5G40500, AT5G40520, AT5G40530, AT5G41350, AT5G41612, AT5G41860, AT5G42110, AT5G42203, AT5G42770, AT5G42950, AT5G44020, AT5G44290, AT5G44450, AT5G45490, AT5G45740, AT5G46030, AT5G46390, AT5G46910, AT5G47180,
AT5G47660, AT5G48980, AT5G49040, AT5G50360, AT5G51010, AT5G51110, AT5G51140, AT5G51510, AT5G51540, AT5G51740, AT5G52070, AT5G52380, AT5G53070, AT5G53270, AT5G53340, AT5G53440, AT5G53850, AT5G54040, AT5G54970, AT5G55125, AT5G55220, AT5G55508, AT5G55580, AT5G55855, AT5G56140,
AT5G57080, AT5G57460, AT5G57565, AT5G57890, AT5G58330, AT5G58340, AT5G58480, AT5G58490, AT5G58530, AT5G58920, AT5G59210, AT5G59395, AT5G59500, AT5G59732, AT5G59740, AT5G59970, AT5G60700, AT5G60820, AT5G60963, AT5G60990, AT5G61412, AT5G62580, AT5G62840, AT5G62970, AT5G63290,
AT5G63300, AT5G64160, AT5G64550, AT5G64552, AT5G65120, AT5G65207, AT5G65260, AT5G65400, AT5G65445, AT5G65540, AT5G65560, AT5G65575, AT5G65615, AT5G65685, AT5G66120, AT5G66470, AT5G66540, AT5G67411, AT5G67610, ATAF1, ATARD2, ATDAD1, ATE2, ATHXK4, ATL43,
ATMAP65-6, ATML1, ATRAD17, ATS1, ATSLY1, AtSPO22, ATSTE24, AUR3, BAM7, BAS1, BEH3, BETA-OHASE 2, BGLU46, bHLH11, BIL4, BIOF, BPM4, BPS1, BUG22, BZIP53, BZIP61, CALS1, CAND1, Cand6, CAT5,
CBL2, CBL3, CCR3, CENP-C, CER7, CER9, CESA2, CFM2, CGL1, CH1, CHLI1, CINV2, CIPK26, CIPK4, CK1, CKS, CLPX, CNGC18, CNGC9, CNX3, COL3, COP13, COR27, COX17, CPB,
CPK1, CR4, CRK24, CRR22, CRR3, CRT1, CSDP1, CSLD3, CSP3, CXIP1, CXIP4, CYC3B, CYP72A7, CYP77A5P, CYP86A4, DAA1, DABB1, DAG2, DEAR2, DEG15, DG1, DHDPS1, DI21, DMS11, DOT4,
DPMS1, DRB4, DRM2, DSPTP1, E2F1, EBS1, EBS5, EC1.5, ECR1, EDA9, EDR1, EGY1, EIF3E, EIP9, ELF4-L4, ELF7, ELO3, EMB1241, emb1427, emb1513, emb2411, EMB2421, emb2734, emb2737, EMB2762,
EMB2770, EMB3143, EML1, EMP1, ENA, ENO1, ENODL7, ESP1, EULS3, EXO70B1, EXO84B, EYA, EYE, FACE2, FAS4, FBA4, FBH4, FBS4, FCLY, FEI1, FER3, Fes1C, FHIT, FHY1, FIO1,
FIP2, FLA14, FLA20, FLD, FLS1, FMN/FHY, FMO GS-OX5, FRI, FRS1, FSD3, ftsh10, ftsh9, FUS5, GAE1, GAF1, GASA5, GATA1, GAUT15, GBF3, GC5, GCP1, GCP4, GEM, GER2, GH9B18,
GIP1, GLCAK, GlcNAc1pUT1, GLY2, GPCR, GSL8, GSTF10, GTE2, GTE7, GYRB2, HAM2, HDA08, HEN2, HEN4, HHP2, HHP3, HMGB2, HOS15, HSC70-1, HUB2, HVA22H, HVA22K, IAA19, ICME-LIKE2, IDD5,
IDH-V, IMD2, IMS1, INO80, IRX9-L, ISI1, ISPF, KCS4, KRP2, LACS6, LARP1b, LBA1, LBD1, LCV1, LCV2, LEA4-5, LHB1B1, LHCB4.2, LLG3, LON2, LPA1, LPA66, LPPbeta, LSF1, LSP1,
LTPG1, LWD2, MAML-4, MAP65-1, MBD6, MCM8, MDAR1, MDHAR, MED22B, MEE65, MEF14, MEF19, MES9, MGDC, MIR848, MOS7, MSH3, MSR2, MT2A, MTM1, MUR3, MUS81, MYB77, MYBR1, MYC3,
NAC014, NAC069, NADK3, NAGK, NAP57, NAP7, NDC1, NDL1, NDP1, NET3A, NF-YB11, NF-YB2, NIG, NIMIN-3, NIT4, NPR3, NPR4, NRAMP1, NRAMP5, NRAMP6, NRPB2, NUDT2, OCT4, OFP12, ORP1A,
OSB4, OTC, OTP51, OVA1, p24beta2, P5CS1, PA200, PAB4, PAHX, PAS2, PD1, PDC2, PDCB5, PDE320, PDF2, PDIL1-5, PDIL5-1, PEP, PERK14, PEX1, PEX3, PFK2, PFK6, PGSIP2, PHT4;5,
PI-4KBETA1, PNC1, PNM1, POLD3, POR C, PP2-A7, PP2A-1, PP2A-3, PPT1, PRA1.E, PRA1.F4, PRA7, PRMT3, PRORP2, PRR9, PSAH2, PSRP2, PUB23, PUB39, PUB49, PUX5, PWP2, PyrD, RACK1B_AT, RAD54,
RALF23, RALFL14, RBL2, RBP47B, RCY1, RDM4, RDUF1, RDUF2, RECQL2, RHD3, RHL2, RIBA3, RIN1, RIN4, RLP51, RNS2, ROP1, ROS3, RPK2, RPL18AA, RPL24, RPL4, RPS10B, RPS28, RPS4,
RPT5B, RRF, RRS1, RS27A, RS31a, RWA3, SAD2, SAG29, SAP5, SAR1, SBI1, SC35, SCL21, scpl50, SD3, SDR5, SEC15B, SEC8, SECE1, SEH1H, SHM6, SIK1, SINAT2, SIP2, SK2,
SK20, SK21, SKIP6, SLT1, SMP1, SNRK2.5, SNX2b, SOS5, SPIK, SPP, SPX4, SRR1, STK, STN8, STOP1, STV1, SULA, SUS3, SUVR5, SWC2, SWI3B, SYP73, TAF12, TAF15, TAFII15,
TBL1, TBL11, TED7, TERT, TEX1, TGA1, THO5, THY-2, Tic20-I, Tic20-II, TIFY10B, TIR1, TO2, TOC132, TOC75-III, TOP1BETA, TOP3A, TPPJ, TPR2, TRFL1, TRZ3, TT8, TTG1, TTN5, TTN8,
TUB8, U1A, UBC32, UBP17, UCNL, UDG4, UKL3, UMAMIT38, UMAMIT40, UREF, VIK, VPS15, VTI13, WIN1, WRKY27, WRKY32, XPB1, XPB2, XXT4, XXT5, YLMG2, YSL7
